D-tagatose 6-phosphate degradation in Staphylococcus intermedius NCTC 11048

Class: Carbohydrate metabolism. Proteins placed by automatic annotation (unreviewed entries).

Sub-pathway: D-glyceraldehyde 3-phosphate and glycerone phosphate from D-tagatose 6-phosphate
Step 1 of 2: tagatose-6-phosphate kinase (EC 2.7.1.144). Genes: lacC (NCTC11048_00535, A0A380G6E7), fruK (NCTC11048_02598, A0A380G8W1)
  D-tagatofuranose 6-phosphate + ATP = D-tagatofuranose 1,6-bisphosphate + ADP + H(+) [RHEA:12420]
Step 2 of 2: tagatose-bisphosphate aldolase (EC 4.1.2.40). Genes: lacD2 (NCTC11048_00536, A0A380G471)
  D-tagatofuranose 1,6-bisphosphate = D-glyceraldehyde 3-phosphate + dihydroxyacetone phosphate [RHEA:22948]
